DNA replication in Lentithecium fluviatile CBS 122367

Class: Genetic information processing. Proteins placed by automatic annotation (unreviewed entries).

Member: ribonucleoside-diphosphate reductase (EC 1.17.4.1). Genes: K458DRAFT_326754 (A0A6G1JJV3)
  a 2'-deoxyribonucleoside 5'-diphosphate + [thioredoxin]-disulfide + H2O = a ribonucleoside 5'-diphosphate + [thioredoxin]-dithiol [RHEA:23252]
